FMN biosynthesis in Rhodopirellula europaea 6C

Class: Cofactor biosynthesis. Proteins placed by automatic annotation (unreviewed entries).

Sub-pathway: FMN from riboflavin (ATP route)
Step 1 of 1: riboflavin kinase (EC 2.7.1.26); FAD synthase (EC 2.7.7.2). Genes: RE6C_03661 (M2ASA4)
  riboflavin + ATP = FMN + ADP + H(+) [RHEA:14357]
  FMN + ATP + H(+) = FAD + diphosphate [RHEA:17237]
